Trim62
Organism: Mus musculus (translated from human by orthology)
Modification: ubiquitination
Protein name: E3 ubiquitin-protein ligase TRIM62

Substrates and sites (the sources may list a subunit or partner of the modifying enzyme):
Card9: Lys125 [SIGNOR; PMID 26488816]